Clostridium perfringens FDAARGOS_932
====================================

Carbohydrate-active enzymes of this genome, by CAZy family (locus or protein name [GenBank protein]).
Taxonomy ID: 1502
Lineage: cellular organisms; Bacteria; Bacillati; Bacillota; Clostridia; Eubacteriales; Clostridiaceae; Clostridium
Glycoside Hydrolases (GH) in 58 proteins; GlycosylTransferases (GT) in 27 proteins; Carbohydrate Esterases (CE) in 9 proteins; Carbohydrate-Binding Modules (CBM) in 22 proteins

GH1 (1): I6G89_03655 [QQA12718.1]
GH2 (5): I6G89_09020 [QQA11073.1]; I6G89_12005 [QQA11641.1]; I6G89_13935 [QQA12006.1]; I6G89_11750 [QQA11592.1]; I6G89_00800 (UidA) [QQA12223.1]
GH2+CBM51 (1): I6G89_10325 [QQA11329.1]
GH3 (1): I6G89_00765 [QQA12216.1]
GH4 (1): I6G89_00055 [QQA12095.1]
GH13 (2): I6G89_13105 (TreC) [QQA11845.1]; I6G89_13730 [QQA11965.1]
GH20 (2): I6G89_10800 [QQA11420.1]; I6G89_10250 [QQA11314.1]
GH23 (1): I6G89_05380 [QQA13021.1]
GH25 (3): I6G89_08810 [QQA11035.1]; I6G89_13905 [QQA12000.1]; I6G89_08565 (fragment) [QQA13458.1]
GH29 (2): I6G89_12525 [QQA11736.1]; I6G89_05970 [QQA13133.1]
GH31 (2): I6G89_04955 [QQA12940.1]; I6G89_03455 [QQA12687.1]
GH31+CBM32+CBM32 (1): I6G89_09925 [QQA11251.1]
GH32 (1): I6G89_07725 [QQA10826.1]
GH33 (1): I6G89_11385 (NanH) [QQA11528.1]
GH36 (1): I6G89_13375 [QQA11898.1]
GH38 (3): I6G89_08280 [QQA10936.1]; I6G89_04935 [QQA12936.1]; I6G89_11635 [QQA11572.1]
GH42 (1): I6G89_00705 [QQA13435.1]
GH73 (2): I6G89_09230 [QQA11114.1]; I6G89_12755 [QQA11780.1]
GH77 (1): I6G89_03460 (MalQ) [QQA12688.1]
GH84 (1): I6G89_08990 (NagK) [QQA11067.1]
GH84+CBM32 (1): I6G89_09215 (NagJ) [QQA11111.1]
GH84+CBM32+CBM32 (1): I6G89_00585 (NagH) [QQA12181.1]
GH85+CBM32 (2): I6G89_14285 [QQA12071.1]; I6G89_11800 [QQA11602.1]
GH95+CBM51 (1): I6G89_05980 [QQA13135.1]
GH101 (2): I6G89_09210 (fragment) [QQA11110.1]; I6G89_12375 [QQA11708.1]
GH112 (1): I6G89_13055 (GnpA) [QQA11835.1]
GH123 (1): I6G89_09025 [QQA11074.1]
GH125 (1): I6G89_13685 [QQA11956.1]
GH126 (1): I6G89_05385 [QQA13022.1]
GH133 (1): I6G89_03470 [QQA12690.1]
GH190 (1): I6G89_02265 [QQA12469.1]
GHnc (1): I6G89_01480 [QQA12337.1]
GT2 (5): I6G89_13480 [QQA11918.1]; I6G89_12805 [QQA11789.1]; I6G89_04980 [QQA12945.1]; I6G89_12250 [QQA11687.1]; I6G89_12880 [QQA11804.1]
GT4 (7): I6G89_13475 [QQA11917.1]; I6G89_13470 [QQA11916.1]; I6G89_13465 [QQA11915.1]; I6G89_04195 [QQA12800.1]; I6G89_04175 [QQA12796.1]; I6G89_12775 [QQA13475.1]; I6G89_13500 [QQA11922.1]
GT5 (1): I6G89_01265 (GlgA) [QQA13437.1]
GT26 (1): I6G89_06000 [QQA13139.1]
GT28 (3): I6G89_12265 [QQA11690.1]; I6G89_05020 (fragment) [QQA13444.1]; I6G89_04260 [QQA13442.1]
GT35 (2): I6G89_03465 [QQA12689.1]; I6G89_01260 [QQA12305.1]
GT51 (1): I6G89_05530 [QQA13050.1]
GT119 (3): I6G89_06060 (SpovE) [QQA13150.1]; I6G89_04660 (RodA) [QQA12882.1]; I6G89_14050 [QQA12025.1]
GTnc (4): I6G89_14380 [QQA12086.1]; I6G89_06005 [QQA13140.1]; I6G89_14370 [QQA12085.1]; I6G89_14385 [QQA12087.1]
CE4 (7): I6G89_07990 [QQA10878.1]; I6G89_07630 [QQA10808.1]; I6G89_07845 [QQA10850.1]; I6G89_11765 [QQA11595.1]; I6G89_07320 [QQA13393.1]; I6G89_05785 (PdaB) [QQA13100.1]; I6G89_06015 (PdaA) [QQA13142.1]
CE7 (1): I6G89_07395 [QQA13408.1]
CE9 (1): I6G89_04440 (NagA) [QQA12841.1]
CBM32+CBM32+CBM51+CBM51 (1): I6G89_08980 [QQA11065.1]
CBM32+CBM32+GH20+CBM32 (2): I6G89_08550 [QQA10987.1]; I6G89_11655 [QQA11576.1]
CBM32+CBM40+GH33 (1): I6G89_13150 (NanJ) [QQA11853.1]
CBM32+GH36+CBM32 (1): I6G89_09030 [QQA11075.1]
CBM34+GH13 (2): I6G89_11865 [QQA11615.1]; I6G89_01255 [QQA12304.1]
CBM40+GH33 (1): I6G89_12220 (NanI) [QQA11681.1]
CBM48+GH13 (4): I6G89_07625 (PulA) [QQA10807.1]; I6G89_01270 (GlgB) [QQA12306.1]; I6G89_07430 (GlgB) [QQA13415.1]; I6G89_07435 (PulA) [QQA13416.1]
CBM50 (1): I6G89_04215 [QQA12804.1]